Organism: Lederbergia lenta. Proteins placed by automatic annotation (unreviewed entries).

Sub-pathway: D-glyceraldehyde 3-phosphate and glycerone phosphate from D-tagatose 6-phosphate
Step 1 of 2: tagatose-6-phosphate kinase (EC 2.7.1.144). Genes: pfkB (NCTC4824_03354, A0A2X4WER0), lacC (NCTC4824_03989, A0A2X4WGT4)
  D-tagatofuranose 6-phosphate + ATP = D-tagatofuranose 1,6-bisphosphate + ADP + H(+) [RHEA:12420]

Pathway: D-tagatose 6-phosphate degradation (carbohydrate metabolism) in Lederbergia lenta.
